1,4-dihydroxy-2-naphthoate biosynthesis in Rubrobacter xylanophilus

Class: Quinol/quinone metabolism. Proteins placed by automatic annotation (unreviewed entries).

Sub-pathway: 1,4-dihydroxy-2-naphthoate from chorismate
Step 1 of 7: isochorismate synthase (EC 5.4.4.2). Genes: menF (RxyAA322_20440, A0A510HJK9)
  chorismate = isochorismate [RHEA:18985]
Step 2 of 7: 2-succinyl-5-enolpyruvyl-6-hydroxy-3-cyclohexene-1-carboxylic-acid synthase (EC 2.2.1.9). Genes: menD (RxyAA322_20430, A0A510HJK4)
  isochorismate + 2-oxoglutarate + H(+) = 5-enolpyruvoyl-6-hydroxy-2-succinyl-cyclohex-3-ene-1-carboxylate + CO2 [RHEA:25593]
Step 3 of 7: 2-succinyl-6-hydroxy-2,4-cyclohexadiene-1-carboxylate synthase (EC 4.2.99.20). Genes: menH (RxyAA322_20410, A0A510HNM5)
  5-enolpyruvoyl-6-hydroxy-2-succinyl-cyclohex-3-ene-1-carboxylate = (1R,6R)-6-hydroxy-2-succinyl-cyclohexa-2,4-diene-1-carboxylate + pyruvate [RHEA:25597]
Step 6 of 7: 1,4-dihydroxy-2-naphthoyl-CoA synthase (EC 4.1.3.36). Genes: menB (RxyAA322_20400, A0A510HJJ5)
  2-succinylbenzoyl-CoA + H(+) = 1,4-dihydroxy-2-naphthoyl-CoA + H2O [RHEA:26562]
